# DNA replication - Sulfurospirillum sp. 1612
KEGG pathway sulu03030
Organism: Sulfurospirillum sp. 1612 (Prokaryotes > Bacteria > Campylobacterota > Sulfurospirillum)
Projected from a reference pathway through KEGG orthologs, so not all of it need apply to this organism.
Only part of this genome's gene assignments is listed here.
Class: Genetic Information Processing > Replication and repair

## Genes
  ligA (SFB89_05175): DNA ligase (NAD+) [K01972; EC 6.5.1.2]
  dnaG (SFB89_10665): DNA primase [K02316; EC 2.7.7.101]
  dnaE (SFB89_07530): DNA polymerase III subunit alpha [K02337; EC 2.7.7.7]
  dnaN (SFB89_00010): DNA polymerase III subunit beta [K02338; EC 2.7.7.7]
  rnhA (SFB89_10655): ribonuclease HI [K03469; EC 3.1.26.4]
